Glucosinolate biosynthesis in Bacteroides zhangwenhongii
Subsystem of 2650157.13 (emmamglass/ProbioticsAndWomensHealth), a genome-scale metabolic model of Bacteroides zhangwenhongii. It holds 6 reactions and 1 gene.
The model file names no subsystems; reactions are grouped by the subsystem or pathway that their identifiers have in BiGG, VMH, KEGG or MetaCyc, so a group may be only a fragment of its pathway.
Gene identifiers with a prefix, such as bth:BT_1860, appear to be sequence matches in KEGG and can belong to other species.

- 2-(2'-Methylthio)ethylmalate <-> 3-(2'-Methylthio)ethylmalate in the cytosol. 2-(2'-methylthio)ethylmalate hydroxymutase (EC 5.4.4.-), encoded by bth:BT_1860.
- 2-(7'-Methylthio)heptylmalate <-> 3-(7'-Methylthio)heptylmalate in the cytosol. 2-(3'-methylthio)heptylmalate hydroxymutase (EC 5.4.4.-), encoded by bth:BT_1860.
- 2-(4'-Methylthio)butylmalate <-> 3-(4'-Methylthio)butylmalate in the cytosol. 2-(3'-methylthio)butylmalate hydroxymutase (EC 5.4.4.-), encoded by bth:BT_1860.
- 2-(5'-Methylthio)pentylmalate <-> 3-(5'-Methylthio)pentylmalate in the cytosol. 2-(3'-methylthio)pentylmalate hydroxymutase (EC 5.4.4.-), encoded by bth:BT_1860.
- 2-(6'-Methylthio)hexylmalate <-> 3-(6'-Methylthio)hexylmalate in the cytosol. 2-(3'-methylthio)hexylmalate hydroxymutase (EC 5.4.4.-), encoded by bth:BT_1860.
- 2-(3'-Methylthio)propylmalate <-> 3-(3'-Methylthio)propylmalate in the cytosol. 2-(3'-methylthio)propylmalate hydroxymutase (EC 5.4.4.-), encoded by bth:BT_1860.